Glycine, serine, alanine, and threonine metabolism in Corynebacterium stationis 622 DSM 20302
Subsystem of EMBL GEMs Corynebacterium stationis 622 DSM 20302, a genome-scale metabolic model of Corynebacterium stationis 622 DSM 20302. It holds 3 reactions and 2 genes.
The model file names no subsystems; reactions are grouped by the subsystem or pathway that their identifiers have in BiGG, VMH, KEGG or MetaCyc, so a group may be only a fragment of its pathway.

reaction | equation | compartment | EC | gene rule | PMID
HSDx | L-Homoserine + NAD+ <=> L-Aspartate 4-semialdehyde + H+ + NADH | cytosol | 1.1.1.3 | CSTAT_RS08005 | -
L-allo-Threonine Aldolase | L-Allo-threonine => Acetaldehyde + Glycine | cytosol | 4.1.2.5 | CSTAT_RS00520 | -
Threonine aldolase | L-Threonine => Acetaldehyde + Glycine | cytosol | 4.1.2.5 | CSTAT_RS00520 | -

Genes: CSTAT_RS08005, CSTAT_RS00520